Organism: Quercus suber
Source: CorkoakCyc enzyme list, placed on PMN pathways by enzyme name (computationally predicted pathway/genome database)

Steps:
1. phytol + CTP => H+ + phytyl monophosphate + CDP (EC 2.7.1.182)
   enzyme: phytol kinase, encoded by LOC112026656
2. phytyl monophosphate + a nucleoside triphosphate => phytyl diphosphate + a nucleoside diphosphate (EC 2.7.4)
   no enzyme is linked to this step in the database

Genes (1): LOC112026656

The pathway described above is: phytol salvage pathway

Identifier: PWY-5107
Synonyms: phytyl-PP biosynthesis (from phytol); phytyl-diphosphate biosynthesis (from phytol)
Pathway class: Diterpenoid Biosynthesis
Linked pathways: phytyl diphosphate -> vitamin E biosynthesis (tocopherols) -> phylloquinol biosynthesis; phytol -> chlorophyll a degradation I
Evidence in the reference record: experimental
References: PMID 16306049, 16361393

Summary (from the reference record of this pathway):
General Information: During senescence chlorophyll is degraded by chlorophyllase. This results in the release of large amounts of chlorophyllide and phytol. Although the degradation pathway of chlorophyllide (see chlorophyll a degradation I) has been the subject of a number of studies, the fate of phytol is not so clear. It has been shown that chlorophyll degradation is linked to vitamin E biosynthesis (tocopherols) during senescence, prompting the hypothesis that phytol released from chlorophyll might be channeled into tocopherol synthesis via a salvage pathway. This view was further supported by the phenotype of the Arabidopsis phytol kinase mutant vte5-1. Blocking the first step of phytol salvage, the mutant seed tocopherol levels were reduced to 20% of the wild type[PMID 16361393]. Feeding experiments of Arabidopsis seedlings with radioactive phytol have indeed shown that, besides chlorophyll, free phytol is incorporated into tocopherol and a variety of undefined lipid esters [PMID 16306049]. Moreover, although it is unlikely that large amounts of phytol released from chlorophyll degradation be incorporated into phylloquinone, this compound was nevertheless identified as a product of phytol recycling along with the other lipid esters [PMID 16306049]. Enzymatic steps: Although both enzyme activities required for this pathway (phytol kinase and phytyl-P kinase activities) have been detected in plants, only the enzymes catalyzing the phytol kinase reaction has been isolated: a mutant involved in tocopherol biosynthesis in Arabidopsis (vte5-1) has been shown to be affected in phytyl-P formation. The gene affected by the mutation was subsequently shown to encode a protein with phytol kinase activity when heterologously expressed in E. coli[PMID 16361393].
